# Carbohydrate metabolism > sucrose metabolism > degradation > invertase activities > alkaline sucrose-specific invertase (CIN)

Organism: Oryza alta
Source: MapMan bin assignment (PLAZA 5.0)

Genes assigned to this bin (14):
- GWHGAZTO002442
- GWHGAZTO016374
- GWHGAZTO018796
- GWHGAZTO018968
- GWHGAZTO023719
- GWHGAZTO029417
- GWHGAZTO029653
- GWHGAZTO054838
- GWHGAZTO062843
- GWHGAZTO070417
- GWHGAZTO070596
- GWHGAZTO073905
- GWHGAZTO079105
- GWHGAZTO079327

Identifier: 3.1.4.1.3
Parent bin: Carbohydrate metabolism > sucrose metabolism > degradation > invertase activities
